Organism: Populus trichocarpa
Source: MapMan bin assignment (PLAZA 5.0)

Genes assigned to this bin (1):
- LOC7465927 (probable DNA helicase MCM9)

MapMan bin: Cell cycle organisation > DNA replication > initiation > MCM8-9 auxiliary complex > component MCM9
Identifier: 13.2.2.2.2
Parent bin: Cell cycle organisation > DNA replication > initiation > MCM8-9 auxiliary complex
